A KEGG organism pathway
Organism: Ancylobacter sp. TS-1 (Prokaryotes > Bacteria > Alphaproteobacteria > Ancylobacter)
The steps and any description are KEGG's general ones. This genome's genes are matched to them by orthology.

Reaction sequence 1
(1) Acetyl-[acyl-carrier protein] + Malonyl-[acyl-carrier protein] => Acetoacetyl-[acp]. Acetyl-[acyl-carrier protein] + Malonyl-[acyl-carrier protein] <=> Acetoacetyl-[acp] + CO2 + Acyl-carrier protein (R04355, EC 2.3.1.179, 2.3.1.41). Catalysed by 3-oxoacyl-[acyl-carrier-protein] synthase I: fabB (GBB76_16080); 3-oxoacyl-[acyl-carrier-protein] synthase II: GBB76_01460, GBB76_01465, fabF (GBB76_01950).
(2) Acetoacetyl-[acp] <=> (3R)-3-Hydroxybutanoyl-[acyl-carrier protein]. (3R)-3-Hydroxybutanoyl-[acyl-carrier protein] + NADP+ <=> Acetoacetyl-[acp] + NADPH + H+ (R04533, EC 1.1.1.100). Catalysed by 3-oxoacyl-[acyl-carrier protein] reductase: GBB76_11825, GBB76_01010, fabG (GBB76_01940), GBB76_18385, fabG (GBB76_14180), GBB76_14290, GBB76_01455.
(3) (3R)-3-Hydroxybutanoyl-[acyl-carrier protein] <=> But-2-enoyl-[acyl-carrier protein]. (3R)-3-Hydroxybutanoyl-[acyl-carrier protein] <=> But-2-enoyl-[acyl-carrier protein] + H2O (R04428, EC 4.2.1.59). Catalysed by 3-hydroxyacyl-[acyl-carrier protein] dehydratase / trans-2-decenoyl-[acyl-carrier protein] isomerase: fabA (GBB76_16075); 3-hydroxyacyl-[acyl-carrier-protein] dehydratase: GBB76_01470, fabZ (GBB76_04750).
(4) But-2-enoyl-[acyl-carrier protein] <=> Butyryl-[acp]. Butyryl-[acp] + NAD+ <=> But-2-enoyl-[acyl-carrier protein] + NADH + H+ (R04429, EC 1.3.1.9). Catalysed by enoyl-[acyl-carrier protein] reductase I: fabI (GBB76_16085), fabI (GBB76_16160), fabI (GBB76_10075). Alternatively: Butyryl-[acp] + NADP+ <=> But-2-enoyl-[acyl-carrier protein] + NADPH + H+ (R04430, EC 1.3.1.10). Catalysed by enoyl-[acyl-carrier protein] reductase I: fabI.
(5) Butyryl-[acp] + Malonyl-[acyl-carrier protein] => 3-Oxohexanoyl-[acp]. Butyryl-[acp] + Malonyl-[acyl-carrier protein] <=> 3-Oxohexanoyl-[acp] + CO2 + Acyl-carrier protein (R04952, EC 2.3.1.179, 2.3.1.41). Catalysed by 3-oxoacyl-[acyl-carrier-protein] synthase I: fabB; 3-oxoacyl-[acyl-carrier-protein] synthase II: GBB76_01460, GBB76_01465, fabF.
(6) 3-Oxohexanoyl-[acp] <=> (3R)-3-Hydroxyhexanoyl-[acyl-carrier protein]. (3R)-3-Hydroxyhexanoyl-[acyl-carrier protein] + NADP+ <=> 3-Oxohexanoyl-[acp] + NADPH + H+ (R04953, EC 1.1.1.100). Catalysed by 3-oxoacyl-[acyl-carrier protein] reductase: GBB76_11825, GBB76_01010, fabG, GBB76_18385, GBB76_14290, GBB76_01455.
(7) (3R)-3-Hydroxyhexanoyl-[acyl-carrier protein] <=> trans-Hex-2-enoyl-[acp]. (3R)-3-Hydroxyhexanoyl-[acyl-carrier protein] <=> trans-Hex-2-enoyl-[acp] + H2O (R04954, EC 4.2.1.59). Catalysed by 3-hydroxyacyl-[acyl-carrier protein] dehydratase / trans-2-decenoyl-[acyl-carrier protein] isomerase: fabA; 3-hydroxyacyl-[acyl-carrier-protein] dehydratase: GBB76_01470, fabZ.
(8) trans-Hex-2-enoyl-[acp] <=> Hexanoyl-[acp]. Hexanoyl-[acp] + NAD+ <=> trans-Hex-2-enoyl-[acp] + NADH + H+ (R04955, EC 1.3.1.9). Catalysed by enoyl-[acyl-carrier protein] reductase I: fabI. Alternatively: Hexanoyl-[acp] + NADP+ <=> trans-Hex-2-enoyl-[acp] + NADPH + H+ (R04956, EC 1.3.1.10). Catalysed by enoyl-[acyl-carrier protein] reductase I: fabI.
(9) Hexanoyl-[acp] + Malonyl-[acyl-carrier protein] => 3-Oxooctanoyl-[acp]. Hexanoyl-[acp] + Malonyl-[acyl-carrier protein] <=> 3-Oxooctanoyl-[acp] + CO2 + Acyl-carrier protein (R04957, EC 2.3.1.179, 2.3.1.41). Catalysed by 3-oxoacyl-[acyl-carrier-protein] synthase I: fabB; 3-oxoacyl-[acyl-carrier-protein] synthase II: GBB76_01460, GBB76_01465, fabF.
(10) 3-Oxooctanoyl-[acp] <=> (3R)-3-Hydroxyoctanoyl-[acyl-carrier protein]. (3R)-3-Hydroxyoctanoyl-[acyl-carrier protein] + NADP+ <=> 3-Oxooctanoyl-[acp] + NADPH + H+ (R04536, EC 1.1.1.100). Catalysed by 3-oxoacyl-[acyl-carrier protein] reductase: GBB76_11825, GBB76_01010, fabG, GBB76_18385, GBB76_14290, GBB76_01455.
(11) (3R)-3-Hydroxyoctanoyl-[acyl-carrier protein] <=> trans-Oct-2-enoyl-[acp]. (3R)-3-Hydroxyoctanoyl-[acyl-carrier protein] <=> trans-Oct-2-enoyl-[acp] + H2O (R04537, EC 4.2.1.59). Catalysed by 3-hydroxyacyl-[acyl-carrier protein] dehydratase / trans-2-decenoyl-[acyl-carrier protein] isomerase: fabA; 3-hydroxyacyl-[acyl-carrier-protein] dehydratase: GBB76_01470, fabZ.
(12) trans-Oct-2-enoyl-[acp] <=> Octanoyl-[acp]. Octanoyl-[acp] + NAD+ <=> trans-Oct-2-enoyl-[acp] + NADH + H+ (R04958, EC 1.3.1.9). Catalysed by enoyl-[acyl-carrier protein] reductase I: fabI. Alternatively: Octanoyl-[acp] + NADP+ <=> trans-Oct-2-enoyl-[acp] + NADPH + H+ (R04959, EC 1.3.1.10). Catalysed by enoyl-[acyl-carrier protein] reductase I: fabI.
(13) Octanoyl-[acp] + Malonyl-[acyl-carrier protein] => 3-Oxodecanoyl-[acp]. Octanoyl-[acp] + Malonyl-[acyl-carrier protein] <=> 3-Oxodecanoyl-[acp] + CO2 + Acyl-carrier protein (R04960, EC 2.3.1.179, 2.3.1.41). Catalysed by 3-oxoacyl-[acyl-carrier-protein] synthase I: fabB; 3-oxoacyl-[acyl-carrier-protein] synthase II: GBB76_01460, GBB76_01465, fabF.
(14) 3-Oxodecanoyl-[acp] <=> (3R)-3-Hydroxydecanoyl-[acyl-carrier protein]. (3R)-3-Hydroxydecanoyl-[acyl-carrier protein] + NADP+ <=> 3-Oxodecanoyl-[acp] + NADPH (R04534, EC 1.1.1.100). Catalysed by 3-oxoacyl-[acyl-carrier protein] reductase: GBB76_11825, GBB76_01010, fabG, GBB76_18385, GBB76_14290, GBB76_01455.
(15) (3R)-3-Hydroxydecanoyl-[acyl-carrier protein] <=> trans-Dec-2-enoyl-[acp]. (3R)-3-Hydroxydecanoyl-[acyl-carrier protein] <=> trans-Dec-2-enoyl-[acp] + H2O (R04535, EC 4.2.1.59). Catalysed by 3-hydroxyacyl-[acyl-carrier protein] dehydratase / trans-2-decenoyl-[acyl-carrier protein] isomerase: fabA; 3-hydroxyacyl-[acyl-carrier-protein] dehydratase: GBB76_01470, fabZ.
(16) trans-Dec-2-enoyl-[acp] <=> Decanoyl-[acp]. Decanoyl-[acp] + NAD+ <=> trans-Dec-2-enoyl-[acp] + NADH + H+ (R04961, EC 1.3.1.9). Catalysed by enoyl-[acyl-carrier protein] reductase I: fabI. Alternatively: Decanoyl-[acp] + NADP+ <=> trans-Dec-2-enoyl-[acp] + NADPH + H+ (R04962, EC 1.3.1.10). Catalysed by enoyl-[acyl-carrier protein] reductase I: fabI.
(17) Decanoyl-[acp] + Malonyl-[acyl-carrier protein] => 3-Oxododecanoyl-[acp]. Decanoyl-[acp] + Malonyl-[acyl-carrier protein] <=> 3-Oxododecanoyl-[acp] + CO2 + Acyl-carrier protein (R04963, EC 2.3.1.179, 2.3.1.41). Catalysed by 3-oxoacyl-[acyl-carrier-protein] synthase I: fabB; 3-oxoacyl-[acyl-carrier-protein] synthase II: GBB76_01460, GBB76_01465, fabF.
(18) 3-Oxododecanoyl-[acp] <=> (3R)-3-Hydroxydodecanoyl-[acyl-carrier protein]. (3R)-3-Hydroxydodecanoyl-[acyl-carrier protein] + NADP+ <=> 3-Oxododecanoyl-[acp] + NADPH + H+ (R04964, EC 1.1.1.100). Catalysed by 3-oxoacyl-[acyl-carrier protein] reductase: GBB76_11825, GBB76_01010, fabG, GBB76_18385, GBB76_14290, GBB76_01455.
(19) (3R)-3-Hydroxydodecanoyl-[acyl-carrier protein] <=> trans-Dodec-2-enoyl-[acp]. (3R)-3-Hydroxydodecanoyl-[acyl-carrier protein] <=> trans-Dodec-2-enoyl-[acp] + H2O (R04965, EC 4.2.1.59). Catalysed by 3-hydroxyacyl-[acyl-carrier protein] dehydratase / trans-2-decenoyl-[acyl-carrier protein] isomerase: fabA; 3-hydroxyacyl-[acyl-carrier-protein] dehydratase: GBB76_01470, fabZ.
(20) trans-Dodec-2-enoyl-[acp] <=> Dodecanoyl-[acyl-carrier protein]. Dodecanoyl-[acyl-carrier protein] + NAD+ <=> trans-Dodec-2-enoyl-[acp] + NADH + H+ (R04724, EC 1.3.1.9). Catalysed by enoyl-[acyl-carrier protein] reductase I: fabI. Alternatively: Dodecanoyl-[acyl-carrier protein] + NADP+ <=> trans-Dodec-2-enoyl-[acp] + NADPH + H+ (R04725, EC 1.3.1.10). Catalysed by enoyl-[acyl-carrier protein] reductase I: fabI.
(21) Dodecanoyl-[acyl-carrier protein] + Malonyl-[acyl-carrier protein] => 3-Oxotetradecanoyl-[acp]. Dodecanoyl-[acyl-carrier protein] + Malonyl-[acyl-carrier protein] <=> 3-Oxotetradecanoyl-[acp] + CO2 + Acyl-carrier protein (R04726, EC 2.3.1.179, 2.3.1.41). Catalysed by 3-oxoacyl-[acyl-carrier-protein] synthase I: fabB; 3-oxoacyl-[acyl-carrier-protein] synthase II: GBB76_01460, GBB76_01465, fabF.
(22) 3-Oxotetradecanoyl-[acp] <=> (3R)-3-Hydroxytetradecanoyl-[acyl-carrier protein]. (3R)-3-Hydroxytetradecanoyl-[acyl-carrier protein] + NADP+ <=> 3-Oxotetradecanoyl-[acp] + NADPH + H+ (R04566, EC 1.1.1.100). Catalysed by 3-oxoacyl-[acyl-carrier protein] reductase: GBB76_11825, GBB76_01010, fabG, GBB76_18385, GBB76_14290, GBB76_01455.
(23) (3R)-3-Hydroxytetradecanoyl-[acyl-carrier protein] <=> trans-Tetradec-2-enoyl-[acp]. (3R)-3-Hydroxytetradecanoyl-[acyl-carrier protein] <=> trans-Tetradec-2-enoyl-[acp] + H2O (R04568, EC 4.2.1.59). Catalysed by 3-hydroxyacyl-[acyl-carrier protein] dehydratase / trans-2-decenoyl-[acyl-carrier protein] isomerase: fabA; 3-hydroxyacyl-[acyl-carrier-protein] dehydratase: GBB76_01470, fabZ.
(24) trans-Tetradec-2-enoyl-[acp] <=> Tetradecanoyl-[acp]. Tetradecanoyl-[acp] + NAD+ <=> trans-Tetradec-2-enoyl-[acp] + NADH + H+ (R04966, EC 1.3.1.9). Catalysed by enoyl-[acyl-carrier protein] reductase I: fabI. Alternatively: Tetradecanoyl-[acp] + NADP+ <=> trans-Tetradec-2-enoyl-[acp] + NADPH + H+ (R04967, EC 1.3.1.10). Catalysed by enoyl-[acyl-carrier protein] reductase I: fabI.
(25) Tetradecanoyl-[acp] + Malonyl-[acyl-carrier protein] => 3-Oxohexadecanoyl-[acp]. Tetradecanoyl-[acp] + Malonyl-[acyl-carrier protein] <=> 3-Oxohexadecanoyl-[acp] + CO2 + Acyl-carrier protein (R04968, EC 2.3.1.179, 2.3.1.41). Catalysed by 3-oxoacyl-[acyl-carrier-protein] synthase I: fabB; 3-oxoacyl-[acyl-carrier-protein] synthase II: GBB76_01460, GBB76_01465, fabF.
(26) 3-Oxohexadecanoyl-[acp] <=> (3R)-3-Hydroxypalmitoyl-[acyl-carrier protein]. (3R)-3-Hydroxypalmitoyl-[acyl-carrier protein] + NADP+ <=> 3-Oxohexadecanoyl-[acp] + NADPH + H+ (R04543, EC 1.1.1.100). Catalysed by 3-oxoacyl-[acyl-carrier protein] reductase: GBB76_11825, GBB76_01010, fabG, GBB76_18385, GBB76_14290, GBB76_01455.
(27) (3R)-3-Hydroxypalmitoyl-[acyl-carrier protein] <=> trans-Hexadec-2-enoyl-[acp]. (3R)-3-Hydroxypalmitoyl-[acyl-carrier protein] <=> trans-Hexadec-2-enoyl-[acp] + H2O (R04544, EC 4.2.1.59). Catalysed by 3-hydroxyacyl-[acyl-carrier protein] dehydratase / trans-2-decenoyl-[acyl-carrier protein] isomerase: fabA; 3-hydroxyacyl-[acyl-carrier-protein] dehydratase: GBB76_01470, fabZ.
(28) trans-Hexadec-2-enoyl-[acp] <=> Hexadecanoyl-[acp]. Hexadecanoyl-[acp] + NAD+ <=> trans-Hexadec-2-enoyl-[acp] + NADH + H+ (R04969, EC 1.3.1.9). Catalysed by enoyl-[acyl-carrier protein] reductase I: fabI. Alternatively: Hexadecanoyl-[acp] + NADP+ <=> trans-Hexadec-2-enoyl-[acp] + NADPH + H+ (R04970, EC 1.3.1.10). Catalysed by enoyl-[acyl-carrier protein] reductase I: fabI.

Reaction sequence 2 (genes listed for only part of it)
(1) Acetyl-CoA <=> Malonyl-CoA. ATP + Acetyl-CoA + HCO3- <=> ADP + Orthophosphate + Malonyl-CoA (R00742, EC 6.4.1.2). Catalysed by acetyl-CoA carboxylase, biotin carboxylase subunit: accC (GBB76_02180); acetyl-CoA carboxylase carboxyl transferase subunit alpha: GBB76_08490; acetyl-CoA carboxylase carboxyl transferase subunit beta: GBB76_13465; acetyl-CoA carboxylase biotin carboxyl carrier protein: GBB76_02185, GBB76_18370.
(2) Malonyl-CoA => Malonyl-[acyl-carrier protein]. Malonyl-CoA + Acyl-carrier protein <=> CoA + Malonyl-[acyl-carrier protein] (R01626, EC 2.3.1.39). Catalysed by [acyl-carrier-protein] S-malonyltransferase: fabD (GBB76_01935), GBB76_18220.
(3) From the substrate of step 1: Acetyl-CoA => Acetyl-[acyl-carrier protein]. Reaction R01624. No gene is listed for this step.
(4) Acetyl-[acyl-carrier protein] + Malonyl-[acyl-carrier protein] => Acetoacetyl-[acp]. Reaction R04355 (fabB, GBB76_01460, GBB76_01465, fabF), as in step 1 of reaction sequence 1.
Alternative to steps 3-4: Acetyl-CoA + Malonyl-[acyl-carrier protein] => Acetoacetyl-[acp]. Acetyl-CoA + Malonyl-[acyl-carrier protein] <=> Acetoacetyl-[acp] + CoA + CO2 (R10707, EC 2.3.1.180). Catalysed by 3-oxoacyl-[acyl-carrier-protein] synthase III: fabH (GBB76_03770).

Further reactions
Acyl-[acyl-carrier protein] + Malonyl-[acyl-carrier protein] => 3-Oxoacyl-[acyl-carrier protein]. Acyl-[acyl-carrier protein] + Malonyl-[acyl-carrier protein] <=> 3-Oxoacyl-[acyl-carrier protein] + CO2 + Acyl-carrier protein (R02768, EC 2.3.1.179, 2.3.1.41). Catalysed by 3-oxoacyl-[acyl-carrier-protein] synthase I: fabB; 3-oxoacyl-[acyl-carrier-protein] synthase II: GBB76_01460, GBB76_01465, fabF.
3-Oxoacyl-[acyl-carrier protein] <=> (3R)-3-Hydroxyacyl-[acyl-carrier protein]. (3R)-3-Hydroxyacyl-[acyl-carrier protein] + NADP+ <=> 3-Oxoacyl-[acyl-carrier protein] + NADPH + H+ (R02767, EC 1.1.1.100). Catalysed by 3-oxoacyl-[acyl-carrier protein] reductase: GBB76_11825, GBB76_01010, fabG, GBB76_18385, GBB76_14290, GBB76_01455.
(3R)-3-Hydroxyacyl-[acyl-carrier protein] <=> trans-2,3-Dehydroacyl-[acyl-carrier protein]. (3R)-3-Hydroxyacyl-[acyl-carrier protein] <=> trans-2,3-Dehydroacyl-[acyl-carrier protein] + H2O (R10208, EC 4.2.1.59). Catalysed by 3-hydroxyacyl-[acyl-carrier protein] dehydratase / trans-2-decenoyl-[acyl-carrier protein] isomerase: fabA; 3-hydroxyacyl-[acyl-carrier-protein] dehydratase: GBB76_01470, fabZ.
trans-2,3-Dehydroacyl-[acyl-carrier protein] <=> Acyl-[acyl-carrier protein]. Acyl-[acyl-carrier protein] + NAD+ <=> trans-2,3-Dehydroacyl-[acyl-carrier protein] + NADH + H+ (R01403, EC 1.3.1.9). Catalysed by enoyl-[acyl-carrier protein] reductase I: fabI.
trans-2,3-Dehydroacyl-[acyl-carrier protein] <=> Acyl-[acyl-carrier protein]. Acyl-[acyl-carrier protein] + NADP+ <=> trans-2,3-Dehydroacyl-[acyl-carrier protein] + NADPH + H+ (R01404, EC 1.3.1.10). Catalysed by enoyl-[acyl-carrier protein] reductase I: fabI.
Hexadecanoyl-[acp] + Malonyl-[acyl-carrier protein] => 3-Oxostearoyl-[acp]. Hexadecanoyl-[acp] + Malonyl-[acyl-carrier protein] <=> 3-Oxostearoyl-[acp] + Acyl-carrier protein + CO2 (R07762, EC 2.3.1.179, 2.3.1.41). Catalysed by 3-oxoacyl-[acyl-carrier-protein] synthase I: fabB; 3-oxoacyl-[acyl-carrier-protein] synthase II: GBB76_01460, GBB76_01465, fabF.
3-Oxostearoyl-[acp] <=> (3R)-3-Hydroxyoctadecanoyl-[acyl-carrier protein]. 3-Oxostearoyl-[acp] + NADPH + H+ <=> (3R)-3-Hydroxyoctadecanoyl-[acyl-carrier protein] + NADP+ (R07763, EC 1.1.1.100). Catalysed by 3-oxoacyl-[acyl-carrier protein] reductase: GBB76_11825, GBB76_01010, fabG, GBB76_18385, GBB76_14290, GBB76_01455.
(3R)-3-Hydroxyoctadecanoyl-[acyl-carrier protein] <=> (2E)-Octadecenoyl-[acp]. (3R)-3-Hydroxyoctadecanoyl-[acyl-carrier protein] <=> (2E)-Octadecenoyl-[acp] + H2O (R07764, EC 2.3.1.-, 4.2.1.-). Catalysed by 3-hydroxyacyl-[acyl-carrier-protein] dehydratase: GBB76_01470, fabZ.
(2E)-Octadecenoyl-[acp] <=> Octadecanoyl-[acyl-carrier protein]. (2E)-Octadecenoyl-[acp] + NADH + H+ <=> Octadecanoyl-[acyl-carrier protein] + NAD+ (R07765, EC 1.3.1.9). Catalysed by enoyl-[acyl-carrier protein] reductase I: fabI.
trans-Dec-2-enoyl-[acp] <=> cis-Dec-3-enoyl-[acp] (R07639, EC 5.3.3.14). Catalysed by 3-hydroxyacyl-[acyl-carrier protein] dehydratase / trans-2-decenoyl-[acyl-carrier protein] isomerase: fabA.

Other genes on the map
GBB76_01945: acyl carrier protein [K02078]
GBB76_17760: acyl carrier protein [K02078]

Name of this pathway: Fatty acid biosynthesis - Ancylobacter sp. TS-1
KEGG pathway anc00061
Class: Metabolism > Lipid metabolism

Modules complete in this genome
Fatty acid biosynthesis, initiation (M00082)
Fatty acid biosynthesis, elongation (M00083)
